A KEGG organism pathway
Organism: Vibrio aestuarianus 08_114_4T3 (Prokaryotes > Bacteria > other Gammaproteobacteria > Vibrionales)
Projected from a reference pathway through KEGG orthologs, so not all of it need apply to this organism.
Only part of this genome's gene assignments is listed here.

Interactions and regulation (reference wiring, genes placed by orthology)
  Key: -> activation, -| inhibition, => induced expression, =| repressed expression, --- binding, -+- dissociation, ..> indirect effect, -/- lost interaction, ... state change.
  Orthophosphate is linked to phoR (relation type not given)
  glnD -> glnB
  glnB -> glnL
  glnL -> glnG (phosphorylation)
  Nitrogen is linked to glnL (relation type not given)

Genes
  frdA (MCL31_08425): succinate dehydrogenase flavoprotein subunit [K00244; EC 1.3.5.1]
  frdC (MCL31_08415): succinate dehydrogenase subunit C [K00246]
  frdD (MCL31_08410): succinate dehydrogenase subunit D [K00247]
  ccoO (MCL31_14460): cytochrome c oxidase cbb3-type subunit II [K00405]
  ccoP (MCL31_14450): cytochrome c oxidase cbb3-type subunit III [K00406]
  cydX (MCL31_01340): cytochrome bd-I ubiquinol oxidase subunit X [K00424; EC 7.1.1.7]
  cydA (MCL31_01350): cytochrome bd ubiquinol oxidase subunit I [K00425; EC 7.1.1.7]
  glnD (MCL31_10555): [protein-PII] uridylyltransferase [K00990; EC 2.7.7.59]
  glnB (MCL31_10710): nitrogen regulatory protein P-II 1 [K04751]
  phoR (MCL31_03535): two-component system, OmpR family, phosphate regulon sensor histidine kinase PhoR [K07636; EC 2.7.13.3]
  glnL (MCL31_06210): two-component system, NtrC family, nitrogen regulation sensor histidine kinase GlnL [K07708; EC 2.7.13.3]
  glnG (MCL31_06215): nitrogen regulation protein NR(I) [K07712]
  MCL31_04745: efflux RND transporter permease subunit [K07787]

The pathway described above: Two-component system - Vibrio aestuarianus 08_114_4T3
KEGG pathway vaes02020
Class: Environmental Information Processing > Signal transduction
